Gut microbiome atlas model msp_0547: Inositol phosphate metabolism
Organism: unclassified Prevotellaceae (metagenomic species pangenome msp_0547)
4 reactions.
The model file names no subsystems; reactions are grouped by the subsystem or pathway that their identifiers have in BiGG, VMH, KEGG or MetaCyc, so a group may be only a fragment of its pathway.

reaction | equation | compartment | EC | gene rule | PMID
rxn00881: myo-Inositol 1-phosphate phosphahydrolase | H2O + Inositol 1-phosphate → Phosphate + H+ + L-Inositol | cytosol | 3.1.3.25 | - | -
rxn00882: myo-Inositol 4-phosphate phosphahydrolase | H2O + Inositol 4-phosphate → Phosphate + H+ + L-Inositol | cytosol | 3.1.3.25 | - | -
rxn02007: 2,4,6/3,5-Pentahydroxycyclohexanone hydro-lyase | 2-Inosose → H2O + DKDI | cytosol | 4.2.1.44 | - | -
rxn02417: myo-Inositol-hexakisphosphate 3-phosphohydrolase | H2O + Phytate → Phosphate + H+ + Inositol 1,2,4,5,6-pentakisphosphate | cytosol | 3.1.3.8, 3.1.3.62 | - | -